Organism: Eucalyptus grandis
Source: MapMan bin assignment (PLAZA 5.0)

Genes assigned to this bin (9):
Eucgr.A01199, Eucgr.A01203, LOC104421831, LOC104426520, LOC104426521, LOC104435964, LOC104435983, LOC104436010, LOC104436032

MapMan bin: Redox homeostasis > glutathione-based redox regulation > glutathione S-transferase activities > class lambda glutathione S-transferase
Identifier: 10.3.3.5
Parent bin: Redox homeostasis > glutathione-based redox regulation > glutathione S-transferase activities
